Trehalose biosynthesis in Agromyces aureus

Class: Glycan biosynthesis. Proteins placed by automatic annotation (unreviewed entries).

Member: alpha,alpha-trehalose-phosphate synthase (UDP-forming) (EC 2.4.1.15). Genes: ATC03_08025 (A0A191WKQ3)
  D-glucose 6-phosphate + UDP-alpha-D-glucose = alpha,alpha-trehalose 6-phosphate + UDP + H(+) [RHEA:18889]
